One subsystem of EMBL GEMs Enterovibrio norvegicus DSM 15893, a genome-scale metabolic model of Enterovibrio norvegicus DSM 15893: 6 reactions and 11 genes.
The model file names no subsystems; reactions are grouped by the subsystem or pathway that their identifiers have in BiGG, VMH, KEGG or MetaCyc, so a group may be only a fragment of its pathway.

1. Glutaminase, EC 6.3.5.5
   L-Glutamine + H2O → L-Glutamate + Ammonium  (periplasm)
   Genes: ansA [WP_017012086_1]

2. Glutamine synthetase, EC 6.3.1.2
   ATP + L-Glutamate + Ammonium → ADP + L-Glutamine + H+ + Phosphate  (cytosol)
   Genes: glnA [WP_017012492_1] or BM082_RS12755 [WP_074927162_1]

3. Glutaminase, EC 6.3.5.5
   L-Glutamine + H2O → L-Glutamate + Ammonium  (cytosol)
   Genes: glsB [WP_017012209_1] or glsA [WP_017015946_1] or pabB [WP_074928715_1]

4. Glutamate Decarboxylase, EC 4.1.1.15
   L-Glutamate + H+ → 4-Aminobutanoate + CO2  (cytosol)
   Genes: gad [WP_074926069_1]

5. Glutamate dehydrogenase  NAD, EC 1.4.1.4
   L-Glutamate + H2O + NAD+ → 2-Oxoglutarate + H+ + NADH + Ammonium  (cytosol)
   Genes: BM082_RS23745 [WP_017013608_1]

6. Glutamate synthase (NADPH), EC 1.4.1.13
   2-Oxoglutarate + L-Glutamine + H+ + NADPH → 2 L-Glutamate + NADP+  (cytosol)
   Genes: (BM082_RS08985 [WP_017011645_1] and gltB [WP_017017239_1]) or (gltB [WP_074926651_1] and BM082_RS08995 [WP_074926653_1])

Genes: glnA, BM082_RS12755, gad, BM082_RS23745, glsB, glsA, pabB, ansA, BM082_RS08985, gltB, BM082_RS08995

Subsystem: Glutamate metabolism